Campylobacter coli M8

Carbohydrate-active enzymes of this genome, by CAZy family (locus or protein name [GenBank protein]).
Taxonomy ID: 195
Lineage: cellular organisms; Bacteria; Pseudomonadati; Campylobacterota; Epsilonproteobacteria; Campylobacterales; Campylobacteraceae; Campylobacter
Glycoside Hydrolases (GH) in 3 proteins; GlycosylTransferases (GT) in 26 proteins; Carbohydrate Esterases (CE) in 1 proteins; Carbohydrate-Binding Modules (CBM) in 2 proteins

GH23 (1): L3X25_01990 [UQE07361.1]
GH23+CBM50 (1): L3X25_06235 [UQE05925.1]
GH73 (1): L3X25_05530 [UQE05796.1]
GT2 (6): L3X25_05090 [UQE05713.1]; L3X25_03535 [UQE07147.1]; L3X25_03575 [UQE07155.1]; L3X25_03500 [UQE07140.1]; L3X25_03460 [UQE07132.1]; L3X25_03530 [UQE07146.1]
GT2+CBM47 (1): L3X25_05080 [UQE05711.1]
GT2+GT2 (1): L3X25_03495 [UQE07139.1]
GT4 (3): L3X25_03445 (PglA) [UQE07129.1]; L3X25_03465 [UQE07133.1]; L3X25_03455 [UQE07131.1]
GT9 (2): L3X25_03580 (WaaF) [UQE07156.1]; L3X25_03485 (WaaC) [UQE07137.1]
GT19 (1): L3X25_07955 (LpxB) [UQE06246.1]
GT28 (1): L3X25_02985 (MurG) [UQE07043.1]
GT30 (1): L3X25_06005 (WaaA) [UQE05883.1]
GT32 (1): L3X25_03505 [UQE07141.1]
GT51 (2): L3X25_08325 (PbpC) [UQE06318.1]; L3X25_06830 [UQE06040.1]
GT66 (1): L3X25_03450 [UQE07130.1]
GT107+GT107 (1): L3X25_05010 [UQE05698.1]
GT119 (2): L3X25_06555 [UQE05989.1]; L3X25_02980 (FtsW) [UQE07042.1]
GTnc (3): L3X25_04525 (PseG) [UQE07331.1]; L3X25_05510 [UQE05792.1]; L3X25_05095 [UQE05714.1]
CE11 (1): L3X25_08715 (LpxC) [UQE06393.1]